Ectoine biosynthesis in Actinopolyspora mzabensis

Class: Amine and polyamine biosynthesis. Proteins placed by automatic annotation (unreviewed entries).

Sub-pathway: L-ectoine from L-aspartate 4-semialdehyde
Step 1 of 3: diaminobutyrate--2-oxoglutarate transaminase (EC 2.6.1.76). Genes: SAMN04487820_108179 (A0A1G9C8J9)
  L-2,4-diaminobutanoate + 2-oxoglutarate = L-aspartate 4-semialdehyde + L-glutamate [RHEA:11160]
Step 2 of 3: diaminobutyrate acetyltransferase (EC 2.3.1.178). Genes: ectA (SAMN04487820_108180, A0A1G9C8F3)
  L-2,4-diaminobutanoate + acetyl-CoA = (2S)-4-acetamido-2-aminobutanoate + CoA + H(+) [RHEA:16901]
Step 3 of 3: ectoine synthase (EC 4.2.1.108). Genes: ectC (SAMN04487820_108178, A0A1G9C8F2)
  (2S)-4-acetamido-2-aminobutanoate = L-ectoine + H2O [RHEA:17281]
